Novobiocin biosynthesis - Shewanella psychromarinicola
KEGG pathway spsr00401
Organism: Shewanella psychromarinicola (Prokaryotes > Bacteria > other Gammaproteobacteria > Shewanella)
Projected from a reference pathway through KEGG orthologs, so not all of it need apply to this organism.
Class: Metabolism > Biosynthesis of other secondary metabolites

Reactions:
- L-Tyrosine <=> 3-(4-Hydroxyphenyl)pyruvate. L-Tyrosine + 2-Oxoglutarate <=> 3-(4-Hydroxyphenyl)pyruvate + L-Glutamate (R00734, EC 2.6.1.1, 2.6.1.57, 2.6.1.9). Catalysed by aspartate aminotransferase: EGC80_15375; histidinol-phosphate aminotransferase: EGC80_18175; aromatic-amino-acid transaminase: EGC80_15945.
- Prephenate => 3-(4-Hydroxyphenyl)pyruvate. Prephenate + NAD+ <=> 3-(4-Hydroxyphenyl)pyruvate + CO2 + NADH + H+ (R01728, EC 1.3.1.12). Catalysed by chorismate mutase / prephenate dehydrogenase: EGC80_10360.
